Phytohormone action > gibberellin > biosynthesis > gibberellin 3-oxidase
Calamus simplicifolius, MapMan bin assignment (PLAZA 5.0)

Identifier: 11.6.1.6
Parent bin: Phytohormone action > gibberellin > biosynthesis

Genes assigned to this bin (6):
CALSI_Maker00009129 CALSI_Maker00016847 CALSI_Maker00032977 CALSI_Maker00035695 CALSI_Maker00043322 CALSI_Maker00050236
